Organism: Pisum sativum
Source: MapMan bin assignment (PLAZA 5.0)

Genes assigned to this bin (1):
- Psat5g097840

MapMan bin: RNA biosynthesis > RNA polymerase II-dependent transcription > transcription termination > R-loop removal > type-1A topoisomerase (TOP3b)
Identifier: 15.3.6.2.3
Parent bin: RNA biosynthesis > RNA polymerase II-dependent transcription > transcription termination > R-loop removal
